GDP-L-fucose biosynthesis via de novo pathway in Sphingomonas jinjuensis

Class: Nucleotide-sugar biosynthesis. Proteins placed by automatic annotation (unreviewed entries).

Sub-pathway: GDP-L-fucose from GDP-alpha-D-mannose
Step 2 of 2: GDP-L-fucose synthase (EC 1.1.1.271). Genes: fcl (GGQ80_001799, A0A840F3I1)
  GDP-beta-L-fucose + NADP(+) = GDP-4-dehydro-alpha-D-rhamnose + NADPH + H(+) [RHEA:18885]
